Alginate biosynthesis in Haloechinothrix alba

Class: Glycan biosynthesis. Proteins placed by automatic annotation (unreviewed entries).

Other members. Genes: SAMN06265360_114116 (A0A238YCN5)
